# Citrate cycle (TCA cycle) - Pseudomonas sediminis
KEGG pathway psej00020
Organism: Pseudomonas sediminis (Prokaryotes > Bacteria > other Gammaproteobacteria > Pseudomonas)
Projected from a reference pathway through KEGG orthologs, so not all of it need apply to this organism.
Class: Metabolism > Carbohydrate metabolism

The citrate cycle (TCA cycle, Krebs cycle) is an important aerobic pathway for the final steps of the oxidation of carbohydrates and fatty acids. The cycle starts with acetyl-CoA, the activated form of acetate, derived from glycolysis and pyruvate oxidation for carbohydrates and from beta oxidation of fatty acids. The two-carbon acetyl group in acetyl-CoA is transferred to the four-carbon compound of oxaloacetate to form the six-carbon compound of citrate. In a series of reactions two carbons in citrate are oxidized to CO2 and the reaction pathway supplies NADH for use in the oxidative phosphorylation and other metabolic processes. The pathway also supplies important precursor metabolites including 2-oxoglutarate. At the end of the cycle the remaining four-carbon part is transformed back to oxaloacetate. According to the genome sequence data, many organisms seem to lack genes for the full cycle, but contain genes for specific segments.

Citrate cycle (TCA cycle, Krebs cycle) (module M00009, complete in this genome):
(1) Acetyl-CoA + Oxaloacetate <=> Citrate. Citrate + CoA <=> Acetyl-CoA + H2O + Oxaloacetate (R00351, EC 2.3.3.1, 2.3.3.5). Catalysed by citrate synthase: gltA (HNQ25_12205); 2-methylcitrate synthase: prpC (HNQ25_12425).
(2) Citrate <=> Isocitrate. Citrate <=> cis-Aconitate + H2O (R01325, EC 4.2.1.3). Catalysed by aconitate hydratase: acnA (HNQ25_11050); aconitate hydratase 2 / 2-methylisocitrate dehydratase: acnB (HNQ25_14040). Then: Isocitrate <=> cis-Aconitate + H2O (R01900, EC 4.2.1.3). Catalysed by aconitate hydratase: acnA; aconitate hydratase 2 / 2-methylisocitrate dehydratase: acnB. Alternatively: Citrate <=> Isocitrate (R01324, EC 4.2.1.3). Catalysed by aconitate hydratase: acnA; aconitate hydratase 2 / 2-methylisocitrate dehydratase: acnB.
(3) Isocitrate => 2-Oxoglutarate. Isocitrate + NADP+ <=> Oxalosuccinate + NADPH + H+ (R01899, EC 1.1.1.42). Catalysed by isocitrate dehydrogenase: icd (HNQ25_13475), HNQ25_13480. Then: Oxalosuccinate <=> 2-Oxoglutarate + CO2 (R00268, EC 1.1.1.42). Catalysed by isocitrate dehydrogenase: icd, HNQ25_13480. Alternatively: Isocitrate + NADP+ <=> 2-Oxoglutarate + CO2 + NADPH + H+ (R00267, EC 1.1.1.42). Catalysed by isocitrate dehydrogenase: icd, HNQ25_13480.
(4) 2-Oxoglutarate + Enzyme N6-(lipoyl)lysine => [Dihydrolipoyllysine-residue succinyltransferase] S-succinyldihydrolipoyllysine. 2-Oxoglutarate + Thiamin diphosphate <=> 3-Carboxy-1-hydroxypropyl-ThPP + CO2 (R00621, EC 1.2.4.2). Catalysed by 2-oxoglutarate dehydrogenase E1 component: HNQ25_12230. Then: 3-Carboxy-1-hydroxypropyl-ThPP + Enzyme N6-(lipoyl)lysine <=> [Dihydrolipoyllysine-residue succinyltransferase] S-succinyldihydrolipoyllysine + Thiamin diphosphate (R03316, EC 1.2.4.2). Catalysed by 2-oxoglutarate dehydrogenase E1 component: HNQ25_12230. Alternatively: 2-Oxoglutarate + Enzyme N6-(lipoyl)lysine <=> [Dihydrolipoyllysine-residue succinyltransferase] S-succinyldihydrolipoyllysine + CO2 (R01700, EC 1.2.4.2). Catalysed by 2-oxoglutarate dehydrogenase E1 component: HNQ25_12230.
(5) [Dihydrolipoyllysine-residue succinyltransferase] S-succinyldihydrolipoyllysine <=> Succinyl-CoA + Enzyme N6-(dihydrolipoyl)lysine. Succinyl-CoA + Enzyme N6-(dihydrolipoyl)lysine <=> CoA + [Dihydrolipoyllysine-residue succinyltransferase] S-succinyldihydrolipoyllysine (R02570, EC 2.3.1.61). Catalysed by 2-oxoglutarate dehydrogenase E2 component (dihydrolipoamide succinyltransferase): odhB (HNQ25_12235).
(6) Enzyme N6-(dihydrolipoyl)lysine <=> Enzyme N6-(lipoyl)lysine. Enzyme N6-(dihydrolipoyl)lysine + NAD+ <=> Enzyme N6-(lipoyl)lysine + NADH + H+ (R07618, EC 1.8.1.4). Catalysed by dihydrolipoyl dehydrogenase: lpdA (HNQ25_12240), lpdA (HNQ25_18965).
(7) Succinyl-CoA <=> Succinate. ATP + Succinate + CoA <=> ADP + Orthophosphate + Succinyl-CoA (R00405, EC 6.2.1.5). Catalysed by succinyl-CoA synthetase alpha subunit: sucD (HNQ25_12250); succinyl-CoA synthetase beta subunit: sucC (HNQ25_12245).
(8) Succinate <=> Fumarate. Quinone + Succinate <=> Hydroquinone + Fumarate (R02164, EC 1.3.5.1). Catalysed by succinate dehydrogenase flavoprotein subunit: HNQ25_12220; succinate dehydrogenase iron-sulfur subunit: HNQ25_12225; succinate dehydrogenase cytochrome b subunit: sdhC (HNQ25_12210); succinate dehydrogenase membrane anchor subunit: sdhD (HNQ25_12215).
(9) Fumarate <=> (S)-Malate. (S)-Malate <=> Fumarate + H2O (R01082, EC 4.2.1.2). Catalysed by fumarate hydratase, class I: HNQ25_08355; fumarate hydratase, class II: HNQ25_15830.
(10) (S)-Malate => Oxaloacetate. (S)-Malate + Quinone <=> Oxaloacetate + Hydroquinone (R00361, EC 1.1.5.4). Catalysed by malate dehydrogenase (quinone): mqo (HNQ25_06335), HNQ25_09300.

Pyruvate oxidation, pyruvate => acetyl-CoA (module M00307, complete in this genome):
(1) Pyruvate + Thiamin diphosphate => 2-(alpha-Hydroxyethyl)thiamine diphosphate. Pyruvate + Thiamin diphosphate <=> 2-(alpha-Hydroxyethyl)thiamine diphosphate + CO2 (R00014, EC 1.2.4.1). Catalysed by pyruvate dehydrogenase E1 component: aceE (HNQ25_21475).
(2) 2-(alpha-Hydroxyethyl)thiamine diphosphate + Enzyme N6-(lipoyl)lysine <=> [Dihydrolipoyllysine-residue acetyltransferase] S-acetyldihydrolipoyllysine + Thiamin diphosphate (R03270, EC 1.2.4.1). Catalysed by pyruvate dehydrogenase E1 component: aceE.
(3) [Dihydrolipoyllysine-residue acetyltransferase] S-acetyldihydrolipoyllysine <=> Acetyl-CoA + Enzyme N6-(dihydrolipoyl)lysine. Acetyl-CoA + Enzyme N6-(dihydrolipoyl)lysine <=> CoA + [Dihydrolipoyllysine-residue acetyltransferase] S-acetyldihydrolipoyllysine (R02569, EC 2.3.1.12). Catalysed by pyruvate dehydrogenase E2 component (dihydrolipoyllysine-residue acetyltransferase): aceF (HNQ25_21480).
* Alternative to steps 1-3: Pyruvate => Acetyl-CoA. Pyruvate + CoA + NAD+ <=> Acetyl-CoA + CO2 + NADH + H+ (R00209, EC 1.2.1.104). Catalysed by pyruvate dehydrogenase E1 component: aceE; dihydrolipoyl dehydrogenase: lpdA; pyruvate dehydrogenase E2 component (dihydrolipoyllysine-residue acetyltransferase): aceF.
(4) Enzyme N6-(dihydrolipoyl)lysine <=> Enzyme N6-(lipoyl)lysine. Reaction R07618 (lpdA), as in step 6 of module M00009.

Further reactions:
* Oxaloacetate => Phosphoenolpyruvate. ATP + Oxaloacetate <=> ADP + Phosphoenolpyruvate + CO2 (R00341, EC 4.1.1.49). Catalysed by phosphoenolpyruvate carboxykinase (ATP): HNQ25_22530.
* Pyruvate => Oxaloacetate. ATP + Pyruvate + HCO3- <=> ADP + Orthophosphate + Oxaloacetate (R00344, EC 6.4.1.1). Catalysed by pyruvate carboxylase subunit A: HNQ25_02200; pyruvate carboxylase subunit B: oadA (HNQ25_02205).

Compounds on the reference map, across all species:
Pyruvate; Acetyl-CoA; 2-Oxoglutarate; Oxaloacetate; Succinate; Thiamin diphosphate; Phosphoenolpyruvate; Succinyl-CoA; Fumarate; (S)-Malate; Citrate; Isocitrate; cis-Aconitate; 2-(alpha-Hydroxyethyl)thiamine diphosphate; Oxalosuccinate; 3-Carboxy-1-hydroxypropyl-ThPP; Enzyme N6-(lipoyl)lysine; Enzyme N6-(dihydrolipoyl)lysine; [Dihydrolipoyllysine-residue succinyltransferase] S-succinyldihydrolipoyllysine; [Dihydrolipoyllysine-residue acetyltransferase] S-acetyldihydrolipoyllysine

Modules complete in this genome:
* Citrate cycle, first carbon oxidation, oxaloacetate => 2-oxoglutarate (M00010)
* Citrate cycle, second carbon oxidation, 2-oxoglutarate => oxaloacetate (M00011)
* Gluconeogenesis, oxaloacetate => fructose-6P (M00003)
* Citrate cycle (TCA cycle, Krebs cycle) (M00009)
* Pyruvate oxidation, pyruvate => acetyl-CoA (M00307)
* Methylcitrate cycle (M00982)

Related pathways:
* Glycolysis / Gluconeogenesis; Ascorbate and aldarate metabolism; Fatty acid biosynthesis; Fatty acid degradation; Oxidative phosphorylation; Arginine biosynthesis; Alanine, aspartate and glutamate metabolism; Valine, leucine and isoleucine degradation; Tyrosine metabolism; D-Amino acid metabolism; Glyoxylate and dicarboxylate metabolism
